MapMan bin: Cell cycle organisation > mitosis and meiosis > metaphase to anaphase transition > Anaphase-Promoting Complex/Cyclosome (APC/C)-dependent ubiquitination > APC/C E3 ubiquitin protein ligase complex > catalytic core subcomplex
Species: Davidia involucrata
Database: MapMan bin assignment (PLAZA 5.0)
Identifier: 13.3.3.1.1.3
Parent bin: Cell cycle organisation > mitosis and meiosis > metaphase to anaphase transition > Anaphase-Promoting Complex/Cyclosome (APC/C)-dependent ubiquitination > APC/C E3 ubiquitin protein ligase complex
Child terms with annotated genes: Cell cycle organisation > mitosis and meiosis > metaphase to anaphase transition > Anaphase-Promoting Complex/Cyclosome (APC/C)-dependent ubiquitination > APC/C E3 ubiquitin protein ligase complex > catalytic core subcomplex > scaffold component APC2 (1); Cell cycle organisation > mitosis and meiosis > metaphase to anaphase transition > Anaphase-Promoting Complex/Cyclosome (APC/C)-dependent ubiquitination > APC/C E3 ubiquitin protein ligase complex > catalytic core subcomplex > component APC10 (1)

Cell cycle organisation > mitosis and meiosis > metaphase to anaphase transition > Anaphase-Promoting Complex/Cyclosome (APC/C)-dependent ubiquitination > APC/C E3 ubiquitin protein ligase complex > catalytic core subcomplex > scaffold component APC2 (1):
- Dinv16674

Cell cycle organisation > mitosis and meiosis > metaphase to anaphase transition > Anaphase-Promoting Complex/Cyclosome (APC/C)-dependent ubiquitination > APC/C E3 ubiquitin protein ligase complex > catalytic core subcomplex > component APC10 (1):
Dinv39995
